# Vancomycin resistance - Sulfuritalea hydrogenivorans
KEGG pathway shd01502
Organism: Sulfuritalea hydrogenivorans (Prokaryotes > Bacteria > Betaproteobacteria > Sulfuritalea)
Genes are placed on KEGG's reference pathway by orthology. The organism may not use every step.
Class: Human Diseases > Drug resistance: antimicrobial

Genes:
SUTH_03070: d-alanine/d-alanine ligase [K01921; EC 6.3.2.4]
SUTH_02250: alanine racemase [K01775; EC 5.1.1.1]
SUTH_03077: UDP-N-acetylmuramoylalanyl-D-glutamyl-2,6-diaminopimelate/D-alanyl-D-alanyl ligase [K01929; EC 6.3.2.10]
mraY (SUTH_03076): phospho-N-acetylmuramoyl-pentapeptide-transferase [K01000; EC 2.7.8.13]
SUTH_03073: UDPdiphospho-muramoylpentapeptide beta-N-acetylglucosaminyltransferase [K02563; EC 2.4.1.227]
